Organism: Lautropia mirabilis NCTC12852, genome GCF_900637555.1 (Betaproteobacteria); 15 of 24 orthologous groups of one pathway present.

- CysG, Uroporphyrinogen-III C-methyltransferase (COG0007; EC 2.1.1.107): EL249_RS12450 (WP_005671838.1, 410 aa), EL249_RS13705 (WP_005674563.1, 317 aa)
- CobJ, Precorrin-3B methylase (COG1010; EC 2.1.1.131): EL249_RS08880 (WP_005673019.1, 349 aa)
- CobM, Precorrin-4 methylase (COG2875; EC 2.1.1.133;EC 2.1.1.271): EL249_RS13215 (WP_169311711.1, 329 aa)
- CobL, Precorrin-6B methylase 1 (COG2241; EC 2.1.1.132): EL249_RS08855 (WP_005673027.1, 504 aa)
- CobL, Precorrin-6B methylase 2 (COG2242; EC 2.1.1.132): EL249_RS08855 (WP_005673027.1, 504 aa)
- CobH, Precorrin-8X methylmutase CbiC/CobH (COG2082; EC 5.4.99.61): EL249_RS08845 (WP_005673029.1, 232 aa)
- CobB, Cobyrinic acid a,c-diamide synthase (COG1797; EC 6.3.5.9;EC6.3.5.11): EL249_RS13205 (WP_005673032.1, 552 aa)
- CobN, Cobalamin biosynthesis protein CobN, Mg-chelatase (COG1429; EC 6.6.1.2): EL249_RS01795 (WP_232002028.1, 1478 aa)
- BtuR, ATP:corrinoid adenosyltransferase (COG2109; EC 2.5.1.17): EL249_RS12160 (WP_005671944.1, 189 aa)
- CobQ, Cobyric acid synthase (COG1492; EC 6.3.5.10): EL249_RS12155 (WP_005671946.1, 545 aa)
- CbiB, Cobalamin biosynthesis protein CobD/CbiB (COG1270; EC 6.3.1.10): EL249_RS08885 (WP_005673017.1, 350 aa)
- CobS, Cobalamin synthase CobS (adenosylcobinamide-GDP ribazoletransferase) (COG0368; EC 2.7.8.26): EL249_RS12145 (WP_050781749.1, 299 aa)
- CbiG, Cobalt-precorrin 5A hydrolase (COG2073; EC 3.7.1.12): EL249_RS08865 (WP_232002074.1, 203 aa), EL249_RS08870 (WP_197721580.1, 213 aa)
- CbiD, Cobalt-precorrin-5B methyltransferase (COG1903; EC 2.1.1.195): EL249_RS08850 (WP_005673028.1, 459 aa)
- CobT, NaMN:DMB phosphoribosyltransferase (COG2038; EC 2.4.2.21): EL249_RS12150 (WP_050781747.1, 355 aa)
Not found in this genome: CobF (COG2243), CobK (COG2099), CobT2 (COG4547), PduO (COG2096), CobY (COG2266), CobU (COG2087), CbiK (COG4822), SirB (COG2138), CbiZ (COG1865)

Pathway or system: Cobalamine/B12 biosynthesis.
